Organism: Oryza sativa Japonica Group
Source: MapMan bin assignment (MapMan store resource 541)

Component NRPC13/RPC82 (1):
LOC4325277

Component NRPC16/RPC34 (1):
LOC4341464

Component NRPC17/RPC31 (1):
LOC4343875

MapMan bin: RNA biosynthesis > RNA polymerase III-dependent transcription > TFIIIe transcription factor complex
Identifier: 15.4.5
Parent bin: RNA biosynthesis > RNA polymerase III-dependent transcription
Child terms with annotated genes: RNA biosynthesis > RNA polymerase III-dependent transcription > TFIIIe transcription factor complex > component NRPC13/RPC82 (1); RNA biosynthesis > RNA polymerase III-dependent transcription > TFIIIe transcription factor complex > component NRPC16/RPC34 (1); RNA biosynthesis > RNA polymerase III-dependent transcription > TFIIIe transcription factor complex > component NRPC17/RPC31 (1)
